N-acetylneuraminate metabolism in Streptomyces roseirectus

Class: Amino-sugar metabolism. Proteins placed by automatic annotation (unreviewed entries).

Member: N-acylneuraminate cytidylyltransferase (EC 2.7.7.43). Genes: IAG44_14950 (A0A7H0ICU0)
  an N-acylneuraminate + CTP = a CMP-N-acyl-beta-neuraminate + diphosphate [RHEA:11344]
